Organism: Campylobacter massiliensis. Proteins placed by automatic annotation (unreviewed entries).

Sub-pathway: CoA from (R)-pantothenate
Step 1 of 5: pantothenate kinase (EC 2.7.1.33). Genes: coaX (H7R39_00835, A0A842J244)
  (R)-pantothenate + ATP = (R)-4'-phosphopantothenate + ADP + H(+) [RHEA:16373]
Step 3 of 5: phosphopantothenoylcysteine decarboxylase (EC 4.1.1.36); phosphopantothenate--cysteine ligase (CTP) (EC 6.3.2.5). Genes: coaBC (H7R39_08215, A0A842J6Y8)
  N-[(R)-4-phosphopantothenoyl]-L-cysteine + H(+) = (R)-4'-phosphopantetheine + CO2 [RHEA:16793]
  (R)-4'-phosphopantothenate + L-cysteine + CTP = N-[(R)-4-phosphopantothenoyl]-L-cysteine + CMP + diphosphate + H(+) [RHEA:19397]
Step 4 of 5: pantetheine-phosphate adenylyltransferase (EC 2.7.7.3). Genes: coaD (H7R39_08455, A0A842JB22)
  (R)-4'-phosphopantetheine + ATP + H(+) = 3'-dephospho-CoA + diphosphate [RHEA:19801]
Step 5 of 5: dephospho-CoA kinase (EC 2.7.1.24). Genes: coaE (H7R39_04990, A0A842J9D5)
  3'-dephospho-CoA + ATP = ADP + CoA + H(+) [RHEA:18245]

Pathway: coenzyme A biosynthesis (cofactor biosynthesis) in Campylobacter massiliensis.
